One subsystem of EMBL GEMs Kriegella aquimaris DSM 19886, a genome-scale metabolic model of Kriegella aquimaris DSM 19886: 3 reactions and 4 genes.
The model file names no subsystems; reactions are grouped by the subsystem or pathway that their identifiers have in BiGG, VMH, KEGG or MetaCyc, so a group may be only a fragment of its pathway.

- GTP + H+ + D-Mannose 1-phosphate → GDP-D-mannose + Diphosphate in the cytosol. Mannose 1 phosphate guanylyltransferase (EC 2.7.7.13), encoded by WP_089889049.1.
- H+ [extracellular space] + L-Rhamnose [extracellular space] → H+ [cytosol] + L-Rhamnose [cytosol]. L-rhamnose transport via proton symport, encoded by WP_089892931.1.
- NAD+ + D-Sorbitol → D-Fructose + H+ + NADH in the cytosol. D sorbitol dehydrogenase  D fructose producing (EC 1.1.1.15), encoded by WP_089884427.1 or WP_089892336.1.

Subsystem: Fructose and mannose metabolism